Pathway: Cysteine and methionine metabolism - Echinicola marina
KEGG pathway emai00270
Organism: Echinicola marina (Prokaryotes > Bacteria > Bacteroidota > Echinicola)
Genes are placed on KEGG's reference pathway by orthology. The organism may not use every step.
Class: Metabolism > Amino acid metabolism

Cysteine and methionine are sulfur-containing amino acids. Cysteine is synthesized from serine through different pathways in different organism groups. In bacteria and plants, cysteine is converted from serine (via acetylserine) by transfer of hydrogen sulfide. In animals, methionine-derived homocysteine is used as sulfur source and its condensation product with serine (cystathionine) is converted to cysteine. Cysteine is metabolized to pyruvate in multiple routes. Methionine is an essential amino acid, which animals cannot synthesize. In bacteria and plants, methionine is synthesized from aspartate. S-Adenosylmethionine (SAM), synthesized from methionine and ATP, is a methyl group donor in many important transfer reactions including DNA methylation for regulation of gene expression. SAM may also be used to regenerate methionine in the methionine salvage pathway.

## Methionine biosynthesis, aspartate => homoserine => methionine (module M00017, complete in this genome)
1. L-Aspartate => 4-Phospho-L-aspartate. ATP + L-Aspartate <=> ADP + 4-Phospho-L-aspartate (R00480, EC 2.7.2.4). Catalysed by aspartate kinase: KZP23_05240; bifunctional aspartokinase / homoserine dehydrogenase 1: thrA (KZP23_10005).
2. 4-Phospho-L-aspartate => L-Aspartate 4-semialdehyde. L-Aspartate 4-semialdehyde + Orthophosphate + NADP+ <=> 4-Phospho-L-aspartate + NADPH + H+ (R02291, EC 1.2.1.11). Catalysed by aspartate-semialdehyde dehydrogenase: KZP23_03830.
3. L-Aspartate 4-semialdehyde <=> L-Homoserine. L-Homoserine + NAD+ <=> L-Aspartate 4-semialdehyde + NADH + H+ (R01773, EC 1.1.1.3). Catalysed by bifunctional aspartokinase / homoserine dehydrogenase 1: thrA. Alternatively: L-Homoserine + NADP+ <=> L-Aspartate 4-semialdehyde + NADPH + H+ (R01775, EC 1.1.1.3). Catalysed by bifunctional aspartokinase / homoserine dehydrogenase 1: thrA.
4. L-Homoserine <=> O-Succinyl-L-homoserine. Succinyl-CoA + L-Homoserine <=> CoA + O-Succinyl-L-homoserine (R01777, EC 2.3.1.46). Catalysed by homoserine O-acetyltransferase/O-succinyltransferase: metX (KZP23_18735).
5. O-Succinyl-L-homoserine => L-Cystathionine. O-Succinyl-L-homoserine + L-Cysteine <=> L-Cystathionine + Succinate (R03260, EC 2.5.1.48). Catalysed by cystathionine gamma-synthase: KZP23_08800.
6. From the product of step 3: L-Homoserine => O-Phospho-L-homoserine. ATP + L-Homoserine <=> ADP + O-Phospho-L-homoserine (R01771, EC 2.7.1.39). Catalysed by homoserine kinase: KZP23_10010.
7. O-Phospho-L-homoserine => L-Cystathionine. Reaction R13363. No gene is listed for this step.
8. L-Cystathionine => L-Homocysteine. L-Cystathionine + H2O <=> L-Homocysteine + Ammonia + Pyruvate (R01286, EC 4.4.1.13). Catalysed by cysteine-S-conjugate beta-lyase: KZP23_10355.
9. L-Homocysteine => L-Methionine. 5-Methyltetrahydrofolate + L-Homocysteine <=> Tetrahydrofolate + L-Methionine (R00946, EC 2.1.1.13). Catalysed by 5-methyltetrahydrofolate--homocysteine methyltransferase: KZP23_17405, metH (KZP23_17410). Alternatively: 5-Methyltetrahydropteroyltri-L-glutamate + L-Homocysteine <=> Tetrahydropteroyltri-L-glutamate + L-Methionine (R04405, EC 2.1.1.14). Catalysed by 5-methyltetrahydropteroyltriglutamate--homocysteine methyltransferase: metE (KZP23_12805).

## Methionine degradation (module M00035, partly present)
1. L-Methionine => S-Adenosyl-L-methionine. Orthophosphate + Diphosphate + S-Adenosyl-L-methionine <=> ATP + L-Methionine + H2O (R00177, EC 2.5.1.6). Catalysed by S-adenosylmethionine synthetase: metK (KZP23_03640).
2. S-Adenosyl-L-methionine => S-Adenosyl-L-homocysteine. Reaction R04858. No gene is listed for this step.
3. S-Adenosyl-L-homocysteine => L-Homocysteine. S-Adenosyl-L-homocysteine + H2O <=> Adenosine + L-Homocysteine (R00192, EC 3.13.2.1). Catalysed by adenosylhomocysteinase: ahcY (KZP23_12195).
4. L-Serine + L-Homocysteine => L-Cystathionine. L-Serine + L-Homocysteine <=> L-Cystathionine + H2O (R01290, EC 4.2.1.22). Catalysed by cystathionine beta-synthase: KZP23_22840.

## Further reactions
- L-Serine <=> O-Acetyl-L-serine. L-Serine + Acetyl-CoA <=> O-Acetyl-L-serine + CoA (R00586, EC 2.3.1.30). Catalysed by serine O-acetyltransferase: KZP23_01030.
- Methanethiol => L-Methionine. O-Acetyl-L-homoserine + Methanethiol <=> L-Methionine + Acetate (R00651, EC 2.5.1.49). Catalysed by O-acetylhomoserine (thiol)-lyase: KZP23_18730.
- L-Homoserine => O-Acetyl-L-homoserine. Acetyl-CoA + L-Homoserine <=> CoA + O-Acetyl-L-homoserine (R01776, EC 2.3.1.31). Catalysed by homoserine O-acetyltransferase/O-succinyltransferase: metX.
- O-Acetyl-L-homoserine => L-Homocysteine. O-Acetyl-L-homoserine + Hydrogen sulfide <=> L-Homocysteine + Acetate (R01287, EC 2.5.1.49). Catalysed by O-acetylhomoserine (thiol)-lyase: KZP23_18730.
- O-Acetyl-L-homoserine => L-Homocysteine. O-Acetyl-L-homoserine + Thiosulfate + Thioredoxin + H+ <=> L-Homocysteine + Sulfite + Thioredoxin disulfide + Acetate (R02026). Catalysed by cystathionine gamma-synthase: KZP23_08800; O-acetylhomoserine (thiol)-lyase: KZP23_18730.
- O-Acetyl-L-homoserine => L-Cystathionine. O-Acetyl-L-homoserine + L-Cysteine <=> L-Cystathionine + Acetate (R03217, EC 2.5.1.48). Catalysed by cystathionine gamma-synthase: KZP23_08800.
- O-Succinyl-L-homoserine => 2-Oxobutanoate. O-Succinyl-L-homoserine + H2O <=> 2-Oxobutanoate + Succinate + Ammonia (R00999, EC 2.5.1.48). Catalysed by cystathionine gamma-synthase: KZP23_08800.
- 2-Oxobutanoate <=> (S)-2-Aminobutanoate. (S)-2-Aminobutanoate + 2-Oxoglutarate <=> 2-Oxobutanoate + L-Glutamate (R10991, EC 2.6.1.42). Catalysed by branched-chain amino acid aminotransferase: KZP23_08290, KZP23_11020.
- O-Succinyl-L-homoserine => L-Homocysteine. O-Succinyl-L-homoserine + Hydrogen sulfide <=> L-Homocysteine + Succinate (R01288, EC 2.5.1.48, 2.5.1.-). Catalysed by cystathionine gamma-synthase: KZP23_08800; O-succinylhomoserine sulfhydrylase: KZP23_11495.
- L-Cysteine <=> Pyruvate. L-Cysteine + H2O <=> Hydrogen sulfide + Pyruvate + Ammonia (R00782, EC 4.4.1.13). Catalysed by cysteine-S-conjugate beta-lyase: KZP23_10355.
- 3-Sulfino-L-alanine => 3-Sulfinylpyruvate. 3-Sulfino-L-alanine + 2-Oxoglutarate <=> 3-Sulfinylpyruvate + L-Glutamate (R02619, EC 2.6.1.1). Catalysed by aspartate aminotransferase: KZP23_03730.
- L-Cysteine <=> Mercaptopyruvate. L-Cysteine + 2-Oxoglutarate <=> Mercaptopyruvate + Glutamate (R00896, EC 2.6.1.1). Catalysed by aspartate aminotransferase: KZP23_03730.
- L-Cysteate <=> 3-Sulfopyruvate. L-Cysteate + 2-Oxoglutarate <=> 3-Sulfopyruvate + L-Glutamate (R02433, EC 2.6.1.1). Catalysed by aspartate aminotransferase: KZP23_03730.
- L-Cystine => Thiocysteine. L-Cystine + H2O <=> Pyruvate + Ammonia + Thiocysteine (R02408, EC 4.4.1.13). Catalysed by cysteine-S-conjugate beta-lyase: KZP23_10355.
- L-Serine => Dehydroalanine. L-Serine <=> Dehydroalanine + H2O (R00590, EC 4.3.1.17). Catalysed by L-serine dehydratase: sdaAA (KZP23_03340), sdaAB (KZP23_14325).
- O-Phospho-L-serine <=> 3-Phosphonooxypyruvate. O-Phospho-L-serine + 2-Oxoglutarate <=> 3-Phosphonooxypyruvate + L-Glutamate (R04173, EC 2.6.1.52). Catalysed by phosphoserine aminotransferase: KZP23_09130.
- 3-Phosphonooxypyruvate <=> 3-Phospho-D-glycerate. 3-Phospho-D-glycerate + NAD+ <=> 3-Phosphonooxypyruvate + NADH + H+ (R01513, EC 1.1.1.95). Catalysed by D-3-phosphoglycerate dehydrogenase / 2-oxoglutarate reductase: KZP23_00840, serA (KZP23_21115).
- O-Acetyl-L-serine => S-Sulfo-L-cysteine. O-Acetyl-L-serine + Thiosulfate <=> S-Sulfo-L-cysteine + Acetate (R03132, EC 2.5.1.144). Catalysed by S-sulfo-L-cysteine synthase (O-acetyl-L-serine-dependent): cysM (KZP23_01025).
- L-Methionine S-oxide => L-Methionine. L-Methionine + Thioredoxin disulfide + H2O <=> L-Methionine S-oxide + Thioredoxin (R02025, EC 1.8.4.14). Catalysed by L-methionine (R)-S-oxide reductase: KZP23_05420.
- (2R)-3-Sulfolactate <=> 3-Sulfopyruvate. (2R)-3-Sulfolactate + NAD+ <=> 3-Sulfopyruvate + NADH + H+ (R07136, EC 1.1.1.37). Catalysed by malate dehydrogenase: mdh (KZP23_10330).

## Compounds on the reference map, across all species
S-Adenosyl-L-methionine; S-Adenosyl-L-homocysteine; Pyruvate; L-Alanine; L-Aspartate; Glutathione; Sulfate; L-Serine; L-Methionine; Sulfite; L-Cysteine; 2-Oxobutanoate; L-Homocysteine; 5'-Methylthioadenosine; 3-Phospho-D-glycerate; L-Homoserine; Hydrogen sulfide; Methanethiol; L-Aspartate 4-semialdehyde; L-Cystine; L-Cysteate; 3-Sulfino-L-alanine; D-Cysteine; Mercaptopyruvate; O-Acetyl-L-serine; O-Phospho-L-serine; O-Acetyl-L-homoserine; O-Phospho-L-homoserine; O-Succinyl-L-homoserine; S-Adenosylmethioninamine; 4-Methylthio-2-oxobutanoic acid; 1-Aminocyclopropane-1-carboxylate; L-Homocystine; Thiocysteine; Dehydroalanine; L-Cystathionine; (S)-2-Aminobutanoate; L-Methionine S-oxide; 4-Phospho-L-aspartate; 5-Methylthio-D-ribose; N-Formylmethionine; 3-Phosphonooxypyruvate; S-Inosyl-L-homocysteine; S-Ribosyl-L-homocysteine; S-Methyl-5-thio-D-ribose 1-phosphate; S-Methyl-5-thio-D-ribulose 1-phosphate; Nicotianamine; Aminoacyl-L-methionine; S-Glutathionyl-L-cysteine; 3-Sulfinylpyruvate; 3-Sulfopyruvate; 3-Mercaptolactate; S-Sulfo-L-cysteine; Ethylene; 3-(Methylthio)propanoate; Sulfur dioxide; 1-Deoxy-D-xylulose 5-phosphate; HSO3-; (S)-3-Sulfolactate; (2R)-3-Sulfolactate; 1,2-Dihydroxy-5-(methylthio)pent-1-en-3-one; 2,3-Diketo-5-methylthiopentyl-1-phosphate; 2-Hydroxy-3-keto-5-methylthiopentenyl-1-phosphate; N-Acyl-L-homoserine lactone; 5'-S-Methyl-5'-thioinosine; gamma-L-Glutamyl-L-2-aminobutyrate; Ophthalmate; S-Methyl-1-thio-D-xylulose 5-phosphate

## Modules complete in this genome
- Methionine biosynthesis, aspartate => homoserine => methionine (M00017)

## Related pathways
- Glycolysis / Gluconeogenesis; Alanine, aspartate and glutamate metabolism; Glycine, serine and threonine metabolism; Valine, leucine and isoleucine biosynthesis; Taurine and hypotaurine metabolism; Glutathione metabolism; Pyruvate metabolism; Propanoate metabolism; Pantothenate and CoA biosynthesis; Terpenoid backbone biosynthesis; Sulfur metabolism
